Sphingolipid metabolism in unclassified Ruminococcaceae (metagenomic species pangenome msp_1163)
Subsystem of Gut microbiome atlas model msp_1163, a genome-scale metabolic model of unclassified Ruminococcaceae (metagenomic species pangenome msp_1163). It holds 4 reactions.
The model file names no subsystems; reactions are grouped by the subsystem or pathway that their identifiers have in BiGG, VMH, KEGG or MetaCyc, so a group may be only a fragment of its pathway.

reaction | equation | compartment | EC | gene rule | PMID
beta-D-Galactosyl-1,4-beta-D-glucosylceramide galactohydrolase | H2O + LacCer => beta D-Galactose + Glucocerebroside | cytosol | 3.2.1.23 | - | -
D-Glucosyl-N-acylsphingosine glucohydrolase | H2O + Glucocerebroside => D-Glucose + Ceramide | cytosol | 3.2.1.45 | - | -
beta-D-Galactosyl-1,4-beta-D-glucosylceramide galactohydrolase | H2O + LacCer => Galactose + Glucocerebroside | cytosol | 3.2.1.23 | - | -
Digalactosylceramide galactohydrolase | H2O + Digalactosylceramide => Galactose + Cerebroside | cytosol | 3.2.1.22 | - | -